Organism: Spirodela polyrhiza
Source: MapMan bin assignment (MapMan store resource 545)

Component MED6 (1):
spipo2g0110900

Component MED30 (1):
spipo7g0047700

Component MED8 (1):
spipo10g0007500

Component MED11 (1):
spipo12g0002600

Component MED17 (1):
spipo27g0020700

Component MED18 (1):
spipo28g0006500

Component MED19 (3):
spipo16g0050900, spipo21g0012200, spipo5g0019600

Component MED20 (1):
spipo20g0011100

Component MED22 (1):
spipo8g0065500

Component MED28 (1):
spipo22g0014500

MapMan bin: RNA biosynthesis > RNA polymerase II-dependent transcription > transcription co-activation > MEDIATOR complex > head module
Identifier: 15.3.4.4.1
Parent bin: RNA biosynthesis > RNA polymerase II-dependent transcription > transcription co-activation > MEDIATOR complex
Child terms with annotated genes: RNA biosynthesis > RNA polymerase II-dependent transcription > transcription co-activation > MEDIATOR complex > head module > component MED6 (1); RNA biosynthesis > RNA polymerase II-dependent transcription > transcription co-activation > MEDIATOR complex > head module > component MED30 (1); RNA biosynthesis > RNA polymerase II-dependent transcription > transcription co-activation > MEDIATOR complex > head module > component MED8 (1); RNA biosynthesis > RNA polymerase II-dependent transcription > transcription co-activation > MEDIATOR complex > head module > component MED11 (1); RNA biosynthesis > RNA polymerase II-dependent transcription > transcription co-activation > MEDIATOR complex > head module > component MED17 (1); RNA biosynthesis > RNA polymerase II-dependent transcription > transcription co-activation > MEDIATOR complex > head module > component MED18 (1); RNA biosynthesis > RNA polymerase II-dependent transcription > transcription co-activation > MEDIATOR complex > head module > component MED19 (3); RNA biosynthesis > RNA polymerase II-dependent transcription > transcription co-activation > MEDIATOR complex > head module > component MED20 (1); RNA biosynthesis > RNA polymerase II-dependent transcription > transcription co-activation > MEDIATOR complex > head module > component MED22 (1); RNA biosynthesis > RNA polymerase II-dependent transcription > transcription co-activation > MEDIATOR complex > head module > component MED28 (1)
